One subsystem of Lelliottia_amnigena_S43_bc43_testmultiplegenomes (TheMEMOLab/SalmonMicrobialGenomeAtlas_SMGA), a genome-scale metabolic model of Lelliottia amnigena: 13 reactions and 21 genes.

1. Erythrose 4-phosphate dehydrogenase, EC 1.2.1.72
   D-Erythrose 4-phosphate + Water + Nicotinamide adenine dinucleotide <-> 4-Phospho-D-erythronate + 2 proton + Nicotinamide adenine dinucleotide - reduced  (cytosol)
   Genes: Lelliottia_amnigena_S43_bc43__testmultiplegenomes.RAST.CDS.3490 or Lelliottia_amnigena_S43_bc43__testmultiplegenomes.RAST.CDS.3489

2. O-Phospho-4-hydroxy-L-threonine:2-oxoglutarate aminotransferase, EC 2.6.1.52
   L-glutamate + 2-Oxo-3-hydroxy-4-phosphobutanoate <-> 2-Oxoglutarate + O-Phospho-4-hydroxy-L-threonine  (cytosol)
   Genes: Lelliottia_amnigena_S43_bc43__testmultiplegenomes.RAST.CDS.6973 or Lelliottia_amnigena_S43_bc43__testmultiplegenomes.RAST.CDS.6972

3. 4-Hydroxy-L-threonine synthase, EC 4.2.3, 4.2.3.1
   Water + O-Phospho-4-hydroxy-L-threonine -> 4-Hydroxy-L-threonine + hydrogenphosphate  (cytosol)
   Genes: Lelliottia_amnigena_S43_bc43__testmultiplegenomes.RAST.CDS.5545 or Lelliottia_amnigena_S43_bc43__testmultiplegenomes.RAST.CDS.5546

4. NAD-dependent threonine 4-phosphate dehydrogenase
   Nicotinamide adenine dinucleotide + O-Phospho-4-hydroxy-L-threonine <-> 2-Amino-3-oxo-4-phosphonooxybutyrate + proton + Nicotinamide adenine dinucleotide - reduced  (cytosol)
   Genes: Lelliottia_amnigena_S43_bc43__testmultiplegenomes.RAST.CDS.5593

5. 4-(phosphonooxy)threonine:NAD oxidoreductase
   Nicotinamide adenine dinucleotide + O-Phospho-4-hydroxy-L-threonine <-> 3-Amino-2-oxopropyl phosphate + Carbon dioxide + Nicotinamide adenine dinucleotide - reduced  (cytosol)
   Genes: Lelliottia_amnigena_S43_bc43__testmultiplegenomes.RAST.CDS.5593

6. pyridoxine 5-phosphate synthase
   3-Amino-2-oxopropyl phosphate + 1-deoxy-D-xylulose 5-phosphate -> 2 Water + proton + Pyridoxine 5-phosphate + hydrogenphosphate  (cytosol)
   Genes: Lelliottia_amnigena_S43_bc43__testmultiplegenomes.RAST.CDS.2848

7. Pyridoxine 5-Phosphate Oxidase
   O2 + Pyridoxine 5-phosphate -> Hydrogen peroxide + Pyridoxal 5-phosphate  (cytosol)
   Genes: Lelliottia_amnigena_S43_bc43__testmultiplegenomes.RAST.CDS.7731

8. Pyridoxal 5-Phosphate Phosphatase, EC 3.1.3.74
   Water + Pyridoxal 5-phosphate -> hydrogenphosphate + Pyridoxal  (cytosol)
   Genes: (Lelliottia_amnigena_S43_bc43__testmultiplegenomes.RAST.CDS.6548 or Lelliottia_amnigena_S43_bc43__testmultiplegenomes.RAST.CDS.6547) or (Lelliottia_amnigena_S43_bc43__testmultiplegenomes.RAST.CDS.5176 or Lelliottia_amnigena_S43_bc43__testmultiplegenomes.RAST.CDS.4811 or Lelliottia_amnigena_S43_bc43__testmultiplegenomes.RAST.CDS.4812) or (Lelliottia_amnigena_S43_bc43__testmultiplegenomes.RAST.CDS.6154 or Lelliottia_amnigena_S43_bc43__testmultiplegenomes.RAST.CDS.6155 or Lelliottia_amnigena_S43_bc43__testmultiplegenomes.RAST.CDS.6156)

9. Pyridoxal Kinase, EC 2.7.1.35
   ATP + Pyridoxal -> ADP + proton + Pyridoxal 5-phosphate  (cytosol)
   Genes: Lelliottia_amnigena_S43_bc43__testmultiplegenomes.RAST.CDS.2648 or Lelliottia_amnigena_S43_bc43__testmultiplegenomes.RAST.CDS.7735 or Lelliottia_amnigena_S43_bc43__testmultiplegenomes.RAST.CDS.2647 or Lelliottia_amnigena_S43_bc43__testmultiplegenomes.RAST.CDS.7734

10. pyridoxine 5-phosphate oxidase (anaerboic
   Nicotinamide adenine dinucleotide + Pyridoxine 5-phosphate -> proton + Nicotinamide adenine dinucleotide - reduced + Pyridoxal 5-phosphate  (cytosol)

11. Pyridoxamine Kinase, EC 2.7.1.35
   ATP + Pyridoxamine -> ADP + proton + Pyridoxamine 5-phosphate  (cytosol)
   Genes: Lelliottia_amnigena_S43_bc43__testmultiplegenomes.RAST.CDS.7734 or Lelliottia_amnigena_S43_bc43__testmultiplegenomes.RAST.CDS.2647 or Lelliottia_amnigena_S43_bc43__testmultiplegenomes.RAST.CDS.7735 or Lelliottia_amnigena_S43_bc43__testmultiplegenomes.RAST.CDS.2648

12. Pyridoxamine 5-Phosphate Oxidase
   Water + O2 + Pyridoxamine 5-phosphate -> Hydrogen peroxide + Ammonium + Pyridoxal 5-phosphate  (cytosol)
   Genes: Lelliottia_amnigena_S43_bc43__testmultiplegenomes.RAST.CDS.7731

13. Pyridoxine Kinase, EC 2.7.1.35
   ATP + Pyridoxine -> ADP + proton + Pyridoxine 5-phosphate  (cytosol)
   Genes: Lelliottia_amnigena_S43_bc43__testmultiplegenomes.RAST.CDS.7734 or Lelliottia_amnigena_S43_bc43__testmultiplegenomes.RAST.CDS.2647 or Lelliottia_amnigena_S43_bc43__testmultiplegenomes.RAST.CDS.2648 or Lelliottia_amnigena_S43_bc43__testmultiplegenomes.RAST.CDS.7735

Subsystem: Vitamin B6 metabolism